3-deoxy-D-manno-octulosonate biosynthesis in Pseudomonas taeanensis MS-3

Class: Carbohydrate biosynthesis. Proteins placed by automatic annotation (unreviewed entries).

Sub-pathway: 3-deoxy-D-manno-octulosonate from D-ribulose 5-phosphate
Step 2 of 3: 3-deoxy-8-phosphooctulonate synthase (EC 2.5.1.55). Genes: kdsA (TMS3_0110690, A0A0A1YLY3)
  D-arabinose 5-phosphate + phosphoenolpyruvate + H2O = 3-deoxy-alpha-D-manno-2-octulosonate-8-phosphate + phosphate [RHEA:14053]
